Ribosome 50S subunit in Candidatus Berkelbacteria bacterium

Genome GCA_016432565.1 (Other_Bacteria); 29 of 33 orthologous groups present.

- RplA, Ribosomal protein L1 (COG0081): HZB70_00360 (QQG50027.1, 307 aa)
- RplB, Ribosomal protein L2 (COG0090): HZB70_00940 (QQG50138.1, 275 aa)
- RplC, Ribosomal protein L3 (COG0087): HZB70_00955 (QQG50141.1, 194 aa)
- RplD, Ribosomal protein L4 (COG0088): HZB70_00950 (QQG50140.1, 200 aa)
- RplE, Ribosomal protein L5 (COG0094): HZB70_00895 (QQG50129.1, 181 aa)
- RplF, Ribosomal protein L6P/L9E (COG0097): HZB70_00880 (QQG50126.1, 180 aa)
- RplJ, Ribosomal protein L10 (COG0244): HZB70_00370 (QQG50029.1, 244 aa)
- RplK, Ribosomal protein L11 (COG0080): HZB70_00295 (QQG50015.1, 141 aa)
- RplL, Ribosomal protein L7/L12 (COG0222): HZB70_00375 (QQG50030.1, 129 aa)
- RplM, Ribosomal protein L13 (COG0102): HZB70_00805 (QQG50111.1, 124 aa)
- RplN, Ribosomal protein L14 (COG0093): HZB70_00905 (QQG50131.1, 122 aa)
- RplO, Ribosomal protein L15 (COG0200): HZB70_00865 (QQG50123.1, 139 aa)
- RplP, Ribosomal protein L16/L10AE (COG0197): HZB70_00920 (QQG50134.1, 138 aa)
- RplQ, Ribosomal protein L17 (COG0203): HZB70_00810 (QQG50112.1, 140 aa)
- RplR, Ribosomal protein L18 (COG0256): HZB70_00875 (QQG50125.1, 111 aa)
- RplS, Ribosomal protein L19 (COG0335): HZB70_03585 (QQG49852.1, 197 aa)
- RplT, Ribosomal protein L20 (COG0292): HZB70_01435 (QQG50232.1, 120 aa)
- RplU, Ribosomal protein L21 (COG0261): HZB70_00280 (QQG50012.1, 126 aa)
- RplV, Ribosomal protein L22 (COG0091): HZB70_00930 (QQG50136.1, 128 aa)
- RplW, Ribosomal protein L23 (COG0089): HZB70_00945 (QQG50139.1, 102 aa)
- RplX, Ribosomal protein L24 (COG0198): HZB70_00900 (QQG50130.1, 106 aa)
- RplY, Ribosomal protein L25 (general stress protein Ctc) (COG1825): HZB70_01370 (QQG50220.1, 240 aa)
- RpmA, Ribosomal protein L27 (COG0211): HZB70_03580 (QQG49851.1, 90 aa)
- RpmB, Ribosomal protein L28 (COG0227): HZB70_00150 (QQG49992.1, 65 aa)
- RpmE, Ribosomal protein L31 (COG0254): HZB70_03945 (QQG49920.1, 76 aa)
- RpmF, Ribosomal protein L32 (COG0333): HZB70_00750 (QQG50100.1, 72 aa)
- RpmG, Ribosomal protein L33 (COG0267): HZB70_00185 (QQG49996.1, 55 aa)
- RpmH, Ribosomal protein L34 (COG0230): HZB70_03050 (QQG49750.1, 42 aa)
- RpmJ, Ribosomal protein L36 (COG0257): HZB70_00835 (QQG50117.1, 37 aa)
Not found in this genome: RplI (COG0359), RpmC (COG0255), RpmD (COG1841), RpmI (COG0291)
